Organism: Beta vulgaris subsp. vulgaris
Source: MapMan bin assignment (MapMan store resource 534)

Genes assigned to this bin (1):
- bv8_198590_wkuz

MapMan bin: Lipid metabolism > glycerolipid metabolism > glycerolipid degradation > glycerol metabolism > glycerol-3-phosphatase
Identifier: 5.2.10.3.1
Parent bin: Lipid metabolism > glycerolipid metabolism > glycerolipid degradation > glycerol metabolism
